Organism: Brasilonema sennae CENA114. Proteins placed by automatic annotation (unreviewed entries).

Other members. Genes: DP114_14520 (A0A856MFK8)

Pathway: trehalose biosynthesis (glycan biosynthesis) in Brasilonema sennae CENA114.
